Organism: Nicotiana attenuata

Inferred computationally, by protein orthology, from the curated rice pathway; names of forms and residue numbers follow that pathway's proteins.

Steps in order:

Reaction 1: Binding of RFC
Inputs: RNA primer:origin duplex:DNA primer + RFC heteropentamer
Outputs: RFC heteropentamer:RNA primer:DNA primer:origin duplex
Compartment: nucleoplasm
Where:
  RNA primer:origin duplex:DNA primer = complex of DNA primer, RNA primer:origin duplex:DNA polymerase alpha:primase complex
  RNA primer:origin duplex:DNA polymerase alpha:primase complex = complex of RNA primer, origin of replication, DNA polymerase alpha:primase
  DNA polymerase alpha:primase = complex of LOC109244376, LOC109218900, LOC109212050, Ghost homologue of POLA4
  RFC heteropentamer = complex of Ghost homologue of RFC1, Ghost homologue of RFC2, RFC3_0, Homologues of RFC4, LOC109238896
  Homologues of RFC4 = any of RFC2_1, A4A49_30058
  RFC heteropentamer:RNA primer:DNA primer:origin duplex = complex of RFC heteropentamer, RNA primer:origin duplex:DNA primer
Follows, from another pathway: Synthesis of 20 nucelotide primer at origin
Followed by: step 2

Reaction 2: Formation of sliding clamp
Inputs: RFC heteropentamer:RNA primer:DNA primer:origin duplex + PCNA homotrimer + ATP
Outputs: ADP + RFC heteropentamer:RNA primer:DNA primer:origin duplex:PCNA homotrimer
Compartment: nucleoplasm
Where:
  PCNA homotrimer = complex of 3 PCNA
  RFC heteropentamer:RNA primer:DNA primer:origin duplex:PCNA homotrimer = complex of RFC heteropentamer, RNA primer:origin duplex:DNA primer, PCNA homotrimer
Followed by: step 3

Reaction 3: Dissociation of RFC after sliding clamp formation
Inputs: RFC heteropentamer:RNA primer:DNA primer:origin duplex:PCNA homotrimer
Outputs: RFC heteropentamer + RNA primer:DNA primer:origin duplex:PCNA homotrimer
Compartment: nucleoplasm
Where:
  RNA primer:DNA primer:origin duplex:PCNA homotrimer = complex of RNA primer:origin duplex:DNA primer, PCNA homotrimer
Followed by: step 4

Reaction 4: Formation of Processive complex
Inputs: RNA primer:DNA primer:origin duplex:PCNA homotrimer + DNA polymerase delta tetramer
Outputs: Processive complex
Compartment: nucleoplasm
Where:
  DNA polymerase delta tetramer = complex of Homologues of POLD1, Homologues of POLD2, LOC109228738, LOC109209943
  Homologues of POLD1 = any of LOC109240951, A4A49_19740
  Homologues of POLD2 = any of LOC109223281, A4A49_18321
  Processive complex = complex of DNA polymerase delta tetramer, RNA primer:DNA primer:origin duplex:PCNA homotrimer
Leads on, in another pathway, to: Formation of Okazaki fragments

Genes (14): A4A49_18321, A4A49_19740, A4A49_30058, LOC109209943, LOC109212050, LOC109218900, LOC109223281, LOC109228738, LOC109238896, LOC109240951, LOC109244376, PCNA, RFC2_1, RFC3_0

These steps make up the pathway: Leading strand synthesis
Plant Reactome R-NAT-9675815

Parent pathway: DNA strand Elongation